CLEC16A: predicted functional interactions
Reactome functional interaction network. Organism: Homo sapiens.

- CLEC16A has a predicted functional interaction (classifier score) with LAMTOR4 (0.89), RNF41 (0.91).